One subsystem of EMBL GEMs Formosa algae KMM 3553, a genome-scale metabolic model of Formosa algae KMM 3553: 9 reactions and 14 genes.
The model file names no subsystems; reactions are grouped by the subsystem or pathway that their identifiers have in BiGG, VMH, KEGG or MetaCyc, so a group may be only a fragment of its pathway.

- Ubiquinone-8 [cytosol] + D-Glucose [periplasm] + H2O [periplasm] → Ubiquinol-8 [cytosol] + D-Gluconate [periplasm] + H+ [periplasm]. Glucose dehydrogenase (ubiquinone-8 as acceptor) (periplasm), encoded by WP_057782217.1.
- H+ + Menaquinone 8 + Nicotinamide adenine dinucleotide - reduced → Menaquinol 8 + Nicotinamide adenine dinucleotide in the cytosol. NADH dehydrogenase (menaquinone-8 & 0 protons), encoded by WP_057779404.1.
- H+ + Nicotinamide adenine dinucleotide - reduced + Ubiquinone-8 → Nicotinamide adenine dinucleotide + Ubiquinol-8 in the cytosol. NADH dehydrogenase (ubiquinone-8 ), encoded by WP_057779404.1.
- Nicotinamide adenine dinucleotide + Nicotinamide adenine dinucleotide phosphate - reduced → Nicotinamide adenine dinucleotide - reduced + Nicotinamide adenine dinucleotide phosphate in the cytosol. NAD transhydrogenase (EC 1.6.1.3), encoded by WP_069727794.1.
- 5 H+ + 3 Nicotinamide adenine dinucleotide - reduced + Nitrite → 2 H2O + 3 Nicotinamide adenine dinucleotide + Ammonium in the cytosol. Nitrite Reductase (NADH) (EC 1.7.1.4), encoded by WP_057783823.1 and WP_057783824.1.
- H2O + Pyruvate + Ubiquinone-8 → Acetate + CO2 + Ubiquinol-8 in the cytosol. Pyruvate oxidase, encoded by WP_057778337.1.
- H+ + Nicotinamide adenine dinucleotide phosphate - reduced + Oxidized thioredoxin → Nicotinamide adenine dinucleotide phosphate + Reduced thioredoxin in the cytosol. Thioredoxin reductase (NADPH) (EC 1.8.1.9), encoded by WP_057780445.1 or WP_057780997.1 or WP_057781812.1 or WP_057782713.1 or WP_057784048.1 or WP_083495648.1 or (WP_038532223.1 and WP_057781812.1) or (WP_057778545.1 and WP_057781812.1) or (WP_057780445.1 and WP_057781812.1).
- 2-Demethylmenaquinone 8 + H+ + Nicotinamide adenine dinucleotide - reduced → 2-Demethylmenaquinol 8 + Nicotinamide adenine dinucleotide in the cytosol. NADH dehydrogenase (demethylmenaquinone-8 & 0 protons), encoded by WP_057779404.1.
- 2-Demethylmenaquinol 8 [cytosol] + H+ [extracellular space] + Trimethylamine N-oxide [extracellular space] → 2-Demethylmenaquinone 8 [cytosol] + H2O [extracellular space] + Trimethylamine [extracellular space]. Trimethylamine N-oxide reductase (demethylmenaquinol 8), no gene assigned.

Subsystem: Oxidative Phosphorylation